Organism: Allium sativum
Source: MapMan bin assignment (PLAZA 5.0)

Genes assigned to this bin (2):
- Asa4G01069
- Asa4G01074

MapMan bin: RNA processing > organelle machinery > pre-mRNA splicing > plastidial RNA splicing > group-II intron splicing > splicing factor (WSL4)
Identifier: 16.11.4.1.1.11
Parent bin: RNA processing > organelle machinery > pre-mRNA splicing > plastidial RNA splicing > group-II intron splicing
